Target: ANKRD13A
Organism: Homo sapiens
Evidence: text mining, prediction, high-throughput screens or automatic expansion of pathway diagrams; not curated as such by hand
Identifier: Q8IZ07
Protein name: Ankyrin repeat domain-containing protein 13A

Text-mined or predicted regulation:
1. Transcription factors without a cited paper, each regulates transcription of ANKRD13A: BACH2 [ReMap, DoRothEA confidence D]; CEBPA, E2F4, ESR1, ETS1, HNF4A, STAT1 [PAZAR, DoRothEA confidence D]; EP300, SPI1 [ENCODE-proximal]; TFAP2C [HOCOMOCO, PAZAR, DoRothEA confidence C]